Glycogen metabolism in Marinomonas arctica

Class: Glycan biosynthesis. Proteins placed by automatic annotation (unreviewed entries).

Other members. Genes: IBG28_14125 (A0A7H1J2X0)
